Aminoacyl-tRNA biosynthesis - Symphalangus syndactylus (siamang)
KEGG pathway ssyn00970
Organism: Symphalangus syndactylus (siamang) (Eukaryotes > Animals > Mammals > Primates)
The steps and any description are KEGG's general ones. This genome's genes are matched to them by orthology.
Class: Genetic Information Processing > Translation

Reactions
  L-Tyrosine => L-Tyrosyl-tRNA(Tyr). ATP + L-Tyrosine + tRNA(Tyr) <=> AMP + Diphosphate + L-Tyrosyl-tRNA(Tyr) (R02918, EC 6.1.1.1). Catalysed by tyrosyl-tRNA synthetase: YARS1 (129469197), YARS2 (129483158).
  L-Alanine => L-Alanyl-tRNA. ATP + L-Alanine + tRNA(Ala) <=> AMP + Diphosphate + L-Alanyl-tRNA (R03038, EC 6.1.1.7). Catalysed by alanyl-tRNA synthetase: AARS2 (129472978), AARS1 (129492574).
  L-Arginine => L-Arginyl-tRNA(Arg). ATP + L-Arginine + tRNA(Arg) <=> AMP + Diphosphate + L-Arginyl-tRNA(Arg) (R03646, EC 6.1.1.19). Catalysed by arginyl-tRNA synthetase: RARS2 (129470326), 129486041, 129486042.
  L-Asparagine => L-Asparaginyl-tRNA(Asn). ATP + L-Asparagine + tRNA(Asn) <=> AMP + Diphosphate + L-Asparaginyl-tRNA(Asn) (R03648, EC 6.1.1.22). Catalysed by asparaginyl-tRNA synthetase: NARS2 (129484676), NARS1 (129492766).
  L-Asparaginyl-tRNA(Asn) => L-Aspartyl-tRNA(Asn). L-Asparaginyl-tRNA(Asn) + L-Glutamate + Orthophosphate + ADP <=> L-Aspartyl-tRNA(Asn) + L-Glutamine + ATP + H2O (R04212, EC 6.3.5.6). Catalysed by aspartyl-tRNA(Asn)/glutamyl-tRNA(Gln) amidotransferase subunit A: QRSL1 (129471580); aspartyl-tRNA(Asn)/glutamyl-tRNA(Gln) amidotransferase subunit B: GATB (129481137); aspartyl-tRNA(Asn)/glutamyl-tRNA(Gln) amidotransferase subunit C: GATC (129460152).
  L-Cysteine => L-Cysteinyl-tRNA(Cys). ATP + L-Cysteine + tRNA(Cys) <=> AMP + Diphosphate + L-Cysteinyl-tRNA(Cys) (R03650, EC 6.1.1.16). Catalysed by cysteinyl-tRNA synthetase: CARS2 (129463944), CARS1 (129479064).
  L-Glutamine => Glutaminyl-tRNA. ATP + L-Glutamine + tRNA(Gln) <=> AMP + Diphosphate + Glutaminyl-tRNA (R03652, EC 6.1.1.18). Catalysed by glutaminyl-tRNA synthetase: QARS1 (129482191).
  Glutaminyl-tRNA => L-Glutamyl-tRNA(Gln). Glutaminyl-tRNA + L-Glutamate + Orthophosphate + ADP <=> L-Glutamyl-tRNA(Gln) + L-Glutamine + ATP + H2O (R03905, EC 6.3.5.7). Catalysed by aspartyl-tRNA(Asn)/glutamyl-tRNA(Gln) amidotransferase subunit A: QRSL1; aspartyl-tRNA(Asn)/glutamyl-tRNA(Gln) amidotransferase subunit B: GATB; aspartyl-tRNA(Asn)/glutamyl-tRNA(Gln) amidotransferase subunit C: GATC.
  Glycine => Glycyl-tRNA(Gly). ATP + Glycine + tRNA(Gly) <=> AMP + Diphosphate + Glycyl-tRNA(Gly) (R03654, EC 6.1.1.14). Catalysed by glycyl-tRNA synthetase: GARS1 (129490077).
  L-Histidine => L-Histidyl-tRNA(His). ATP + L-Histidine + tRNA(His) <=> AMP + Diphosphate + L-Histidyl-tRNA(His) (R03655, EC 6.1.1.21). Catalysed by histidyl-tRNA synthetase: HARS2 (129486281), HARS1 (129486282).
  L-Isoleucine => L-Isoleucyl-tRNA(Ile). ATP + L-Isoleucine + tRNA(Ile) <=> AMP + Diphosphate + L-Isoleucyl-tRNA(Ile) (R03656, EC 6.1.1.5). Catalysed by isoleucyl-tRNA synthetase: IARS2 (129458709), IARS1 (129479208).
  L-Leucine => L-Leucyl-tRNA. ATP + L-Leucine + tRNA(Leu) <=> AMP + Diphosphate + L-Leucyl-tRNA (R03657, EC 6.1.1.4). Catalysed by leucyl-tRNA synthetase: LARS2 (129483168), LARS1 (129486213).
  L-Lysine => L-Lysyl-tRNA. ATP + L-Lysine + tRNA(Lys) <=> AMP + Diphosphate + L-Lysyl-tRNA (R03658, EC 6.1.1.6). Catalysed by lysyl-tRNA synthetase, class II: KARS1 (129493404).
  L-Methionine => L-Methionyl-tRNA. ATP + L-Methionine + tRNA(Met) <=> AMP + Diphosphate + L-Methionyl-tRNA (R03659, EC 6.1.1.10). Catalysed by methionyl-tRNA synthetase: MARS1 (129466066), MARS2 (129488233).
  L-Methionyl-tRNA + 10-Formyltetrahydrofolate <=> Tetrahydrofolate + N-Formylmethionyl-tRNA (R03940, EC 2.1.2.9). Catalysed by methionyl-tRNA formyltransferase: MTFMT (129481556).
  L-Phenylalanine => L-Phenylalanyl-tRNA(Phe). ATP + L-Phenylalanine + tRNA(Phe) <=> AMP + Diphosphate + L-Phenylalanyl-tRNA(Phe) (R03660, EC 6.1.1.20). Catalysed by phenylalanyl-tRNA synthetase alpha chain: FARSA (129459240), FARS2 (129473300); phenylalanyl-tRNA synthetase beta chain: FARSB (129488495).
  L-Proline => L-Prolyl-tRNA(Pro). ATP + L-Proline + tRNA(Pro) <=> AMP + Diphosphate + L-Prolyl-tRNA(Pro) (R03661, EC 6.1.1.15). Catalysed by prolyl-tRNA synthetase: PARS2 (129458093); bifunctional glutamyl/prolyl-tRNA synthetase: EPRS1 (129458104).
  L-Serine => L-Seryl-tRNA(Ser). ATP + L-Serine + tRNA(Ser) <=> AMP + Diphosphate + L-Seryl-tRNA(Ser) (R03662, EC 6.1.1.11). Catalysed by seryl-tRNA synthetase: SARS2 (129466380), SARS1 (134733785).
  L-Threonine => L-Threonyl-tRNA(Thr). ATP + L-Threonine + tRNA(Thr) <=> AMP + Diphosphate + L-Threonyl-tRNA(Thr) (R03663, EC 6.1.1.3). Catalysed by threonyl-tRNA synthetase: TARS1 (129464345), TARS3 (129481980), TARS2 (134734250).
  L-Tryptophan => L-Tryptophanyl-tRNA(Trp). ATP + L-Tryptophan + tRNA(Trp) <=> AMP + Diphosphate + L-Tryptophanyl-tRNA(Trp) (R03664, EC 6.1.1.2). Catalysed by tryptophanyl-tRNA synthetase: WARS1 (129487448), WARS2 (134733869).
  L-Valine => L-Valyl-tRNA(Val). ATP + L-Valine + tRNA(Val) <=> AMP + Diphosphate + L-Valyl-tRNA(Val) (R03665, EC 6.1.1.9). Catalysed by valyl-tRNA synthetase: VARS2 (129473082), VARS1 (129473690).
  L-Aspartate => L-Aspartyl-tRNA(Asp). tRNA(Asp) + L-Aspartate + ATP <=> L-Aspartyl-tRNA(Asp) + Diphosphate + AMP (R05577, EC 6.1.1.12). Catalysed by aspartyl-tRNA synthetase: DARS2 (134734542); aspartyl-tRNA synthetase: DARS1 (129472415).
  L-Glutamate => L-Glutamyl-tRNA(Glu). tRNA(Glu) + L-Glutamate + ATP <=> L-Glutamyl-tRNA(Glu) + Diphosphate + AMP (R05578, EC 6.1.1.17). Catalysed by glutamyl-tRNA synthetase: EARS2 (129457517); bifunctional glutamyl/prolyl-tRNA synthetase: EPRS1.
  L-Serine => L-Seryl-tRNA(Sec). ATP + L-Serine + tRNA(Sec) <=> AMP + Diphosphate + L-Seryl-tRNA(Sec) (R08218, EC 6.1.1.11). Catalysed by seryl-tRNA synthetase: SARS2, SARS1.
  L-Seryl-tRNA(Sec) => O-Phosphoseryl-tRNA(Sec). L-Seryl-tRNA(Sec) + ATP <=> O-Phosphoseryl-tRNA(Sec) + ADP (R08223, EC 2.7.1.164). Catalysed by O-phosphoseryl-tRNA(Sec) kinase: PSTK (129464962).
  O-Phosphoseryl-tRNA(Sec) => L-Selenocysteinyl-tRNA(Sec). O-Phosphoseryl-tRNA(Sec) + Selenophosphoric acid + H2O <=> L-Selenocysteinyl-tRNA(Sec) + 2 Orthophosphate (R08224, EC 2.9.1.2). Catalysed by O-phospho-L-seryl-tRNASec:L-selenocysteinyl-tRNA synthase: SEPSECS (129464550).

Other genes on the map
  TRNAR-UCG (129474041): tRNA-Arg [K14219]
  TRNAN-GUU (129469319): tRNA Asn [K14220]
  TRNAN-GUU (129470927): tRNA Asn [K14220]
  TRNAN-GUU (134735111): tRNA Asn [K14220]
  TRNAN-GUU (134735134): tRNA Asn [K14220]
  TRNAN-GUU (134735136): tRNA Asn [K14220]
  TRNAN-GUU (134735146): tRNA Asn [K14220]
  TRNAN-GUU (134735148): tRNA Asn [K14220]
  TRNAN-GUU (134735153): tRNA Asn [K14220]
  TRNAD-GUC (129461424): tRNA Asp [K14221]
  TRNAD-GUC (129461426): tRNA Asp [K14221]
  TRNAD-GUC (129461428): tRNA Asp [K14221]
  TRNAD-GUC (129461429): tRNA Asp [K14221]
  TRNAD-GUC (129470920): tRNA Asp [K14221]
  TRNAD-GUC (129473985): tRNA Asp [K14221]
  TRNAD-GUC (129473988): tRNA Asp [K14221]
  TRNAD-GUC (129474062): tRNA Asp [K14221]
  TRNAD-GUC (129480049): tRNA Asp [K14221]
  TRNAD-GUC (134735087): tRNA Asp [K14221]
  TRNAD-GUC (134735091): tRNA Asp [K14221]
  TRNAD-GUC (134735094): tRNA Asp [K14221]
  TRNAD-GUC (134735097): tRNA Asp [K14221]
  TRNAD-GUC (134735100): tRNA Asp [K14221]
  TRNAD-GUC (134735103): tRNA Asp [K14221]
  TRNAD-GUC (134735106): tRNA Asp [K14221]
  TRNAN-AUU (134735133): tRNA Asp [K14221]
  TRNAC-GCA (129470929): tRNA Cys [K14222]
  TRNAC-GCA (129470930): tRNA Cys [K14222]
  TRNAC-GCA (129483847): tRNA Cys [K14222]
  TRNAC-GCA (129485647): tRNA Cys [K14222]
  TRNAC-GCA (129485648): tRNA Cys [K14222]
  TRNAC-GCA (129485652): tRNA Cys [K14222]
  TRNAC-GCA (129485654): tRNA Cys [K14222]
  TRNAC-GCA (129492494): tRNA Cys [K14222]
  TRNAQ-UUG (129470926): tRNA Gln [K14223]
  TRNAQ-CUG (129470945): tRNA Gln [K14223]
  TRNAQ-CUG (129473937): tRNA Gln [K14223]
  TRNAQ-UUG (129473948): tRNA Gln [K14223]
  TRNAQ-UUG (129473950): tRNA Gln [K14223]
  TRNAQ-UUG (129473969): tRNA Gln [K14223]
  TRNAQ-CUG (129473983): tRNA Gln [K14223]
  TRNAQ-CUG (129473991): tRNA Gln [K14223]
  TRNAQ-CUG (129474031): tRNA Gln [K14223]
  TRNAQ-UUG (129474047): tRNA Gln [K14223]
  TRNAQ-CUG (129474064): tRNA Gln [K14223]
  TRNAQ-CUG (129483846): tRNA Gln [K14223]
  TRNAQ-CUG (134735112): tRNA Gln [K14223]
  TRNAQ-CUG (134735113): tRNA Gln [K14223]
  TRNAQ-CUG (134735114): tRNA Gln [K14223]
  TRNAQ-CUG (134735119): tRNA Gln [K14223]
  TRNAQ-CUG (134735139): tRNA Gln [K14223]
  TRNAE-UUC (129457990): tRNA Glu [K14224]
  TRNAE-UUC (129457991): tRNA Glu [K14224]
  TRNAE-UUC (129464321): tRNA Glu [K14224]
  TRNAE-UUC (129464322): tRNA Glu [K14224]
  TRNAE-UUC (129469318): tRNA Glu [K14224]
  TRNAE-UUC (129469321): tRNA Glu [K14224]
  TRNAE-UUC (129472844): tRNA Glu [K14224]
  TRNAE-CUC (129478237): tRNA Glu [K14224]
  TRNAE-UUC (129483849): tRNA Glu [K14224]
  TRNAE-UUC (134735142): tRNA Glu [K14224]
  TRNAE-UUC (134735149): tRNA Glu [K14224]
  TRNAH-GUG (129474000): tRNA His [K14226]
  TRNAH-GUG (129483851): tRNA His [K14226]
  TRNAH-GUG (129483852): tRNA His [K14226]
  TRNAH-GUG (129483857): tRNA His [K14226]
  TRNAH-GUG (129490981): tRNA His [K14226]
  TRNAH-GUG (134735110): tRNA His [K14226]
  TRNAH-GUG (134735138): tRNA His [K14226]
  TRNAH-GUG (134735140): tRNA His [K14226]
  TRNAH-GUG (134735152): tRNA His [K14226]
  TRNAI-UAU (129467212): tRNA Ile [K14227]
  TRNAI-AAU (129470942): tRNA Ile [K14227]
  TRNAI-AAU (129473939): tRNA Ile [K14227]
  TRNAI-AAU (129473977): tRNA Ile [K14227]
  TRNAI-UAU (129474003): tRNA Ile [K14227]
  TRNAI-AAU (129474020): tRNA Ile [K14227]
  TRNAI-AAU (129474071): tRNA Ile [K14227]
  TRNAI-GAU (129476656): tRNA Ile [K14227]
  TRNAF-GAA (129461425): tRNA Phe [K14231]
  TRNAF-GAA (129461901): tRNA Phe [K14231]
  TRNAF-GAA (129461909): tRNA Phe [K14231]
  TRNAF-GAA (129464319): tRNA Phe [K14231]
  TRNAF-GAA (129467221): tRNA Phe [K14231]
  TRNAF-GAA (129473962): tRNA Phe [K14231]
  TRNAF-GAA (129473984): tRNA Phe [K14231]
  TRNAF-GAA (129474018): tRNA Phe [K14231]
  TRNAF-GAA (129474032): tRNA Phe [K14231]
  TRNAF-GAA (129474044): tRNA Phe [K14231]
  TRNAP-AGG (129463411): tRNA Pro [K14232]
  TRNAP-AGG (129463421): tRNA Pro [K14232]
  TRNAP-UGG (129463423): tRNA Pro [K14232]
  TRNAP-CGG (129463426): tRNA Pro [K14232]
  TRNAP-UGG (129463428): tRNA Pro [K14232]
  TRNAP-CGG (129470919): tRNA Pro [K14232]
  TRNAP-CGG (129474002): tRNA Pro [K14232]
  TRNAP-AGG (129474019): tRNA Pro [K14232]
  TRNAP-AGG (129485644): tRNA Pro [K14232]
  TRNAP-UGG (129485649): tRNA Pro [K14232]
  TRNAP-AGG (129485656): tRNA Pro [K14232]
  TRNAP-UGG (129487177): tRNA Pro [K14232]
  TRNAP-AGG (129489122): tRNA Pro [K14232]
  TRNAP-AGG (129489123): tRNA Pro [K14232]
  TRNAP-UGG (129489128): tRNA Pro [K14232]
  TRNAP-UGG (129489132): tRNA Pro [K14232]
  TRNAP-AGG (134735109): tRNA Pro [K14232]
  TRNAP-CGG (134735135): tRNA Pro [K14232]
  TRNAW-CCA (129461430): tRNA Trp [K14235]
  TRNAW-CCA (129463432): tRNA Trp [K14235]
  TRNAW-CCA (129470921): tRNA Trp [K14235]
  TRNAW-CCA (129470939): tRNA Trp [K14235]
  TRNAW-CCA (129473945): tRNA Trp [K14235]
  TRNAW-CCA (129490980): tRNA Trp [K14235]
  TRNAW-CCA (129492492): tRNA Trp [K14235]
  TRNAY-GUA (129468792): tRNA Tyr [K14236]
  TRNAY-GUA (129474013): tRNA Tyr [K14236]
  TRNAY-GUA (129474014): tRNA Tyr [K14236]
  TRNAY-GUA (129474015): tRNA Tyr [K14236]
  TRNAY-GUA (129474016): tRNA Tyr [K14236]
  TRNAY-GUA (129489130): tRNA Tyr [K14236]
  TRNAY-GUA (129489136): tRNA Tyr [K14236]
  TRNAY-GUA (129489138): tRNA Tyr [K14236]
  TRNASTOP-UCA (129467213): tRNA Sec [K14238]
